UMP biosynthesis via de novo pathway in Amylolactobacillus amylophilus DSM 20533 = JCM 1125

Class: Pyrimidine metabolism. Proteins placed by automatic annotation (unreviewed entries).

Sub-pathway: UMP from orotate
Step 1 of 2: orotate phosphoribosyltransferase (EC 2.4.2.10). Genes: pyrE (FD40_GL000098, A0A0R1YL68), pyrE (FD40_GL001402, A0A0R1YNT3)
  orotidine 5'-phosphate + diphosphate = orotate + 5-phospho-alpha-D-ribose 1-diphosphate [RHEA:10380]
Step 2 of 2: orotidine-5'-phosphate decarboxylase (EC 4.1.1.23). Genes: pyrF (FD40_GL001403, A0A0R1YH79)
  orotidine 5'-phosphate + H(+) = UMP + CO2 [RHEA:11596]

Not placed at a step:
Member: dihydroorotate oxidase (fumarate) (EC 1.3.98.1). Genes: pyrD (FD40_GL000086, A0A0R1YR11)
  (S)-dihydroorotate + fumarate = orotate + succinate [RHEA:30059]
  (S)-dihydroorotate + A = orotate + AH2 [RHEA:18073]
Other members. Genes: pyrE (LA20533_04610, A0A1L6XC87), pyrD (LA20533_04660, A0A1L6XC96), pyrE (LA20533_05025, A0A1L6XCF9), pyrF (LA20533_05020, A0A1L6XCG8)
